Isopentenyl diphosphate biosynthesis via DXP pathway in Ligilactobacillus saerimneri 30a

Class: Isoprenoid biosynthesis. Proteins placed by automatic annotation (unreviewed entries).

Sub-pathway: isopentenyl diphosphate from 1-deoxy-D-xylulose 5-phosphate
Step 3 of 6: 4-(cytidine 5'-diphospho)-2-C-methyl-D-erythritol kinase (EC 2.7.1.148). Genes: ipk (D271_07609, M5J3Y4)
  4-CDP-2-C-methyl-D-erythritol + ATP = 4-CDP-2-C-methyl-D-erythritol 2-phosphate + ADP + H(+) [RHEA:18437]
